Prupe.1G271400 targets
Prunus persica, PlantRegMap

Method: promoter scan with the factor's binding motif, no further support

Genes with the motif in their promoter (308):
Prupe.1G120100, Prupe.2G138000, Prupe.6G049600, Prupe.5G138900, Prupe.1G570000, Prupe.1G305300, Prupe.5G041100, Prupe.1G239300, Prupe.1G503100, Prupe.5G116100, Prupe.6G251900, Prupe.1G513100, Prupe.1G111100, Prupe.4G010600, Prupe.3G082500, Prupe.3G135700, Prupe.5G072900, Prupe.6G026500, Prupe.4G079600, Prupe.2G190400, Prupe.8G030600, Prupe.1G396500, Prupe.8G218400, Prupe.1G121200, Prupe.3G314700,
Prupe.1G398300, Prupe.8G174000, Prupe.8G210000, Prupe.6G066000, Prupe.7G269900, Prupe.8G164400, Prupe.1G551300, Prupe.3G062700, Prupe.3G068300, Prupe.7G045300, Prupe.5G163100, Prupe.7G118500, Prupe.8G234500, Prupe.2G094500, Prupe.4G173700, Prupe.6G017800, Prupe.8G087900, Prupe.1G098800, Prupe.5G220300, Prupe.5G128300, Prupe.7G170500, Prupe.1G389100, Prupe.8G133900, Prupe.1G447800, Prupe.6G043100,
Prupe.1G305200, Prupe.1G048500, Prupe.8G138300, Prupe.2G061100, Prupe.2G243200, Prupe.2G268100, Prupe.7G038700, Prupe.1G130100, Prupe.7G147400, Prupe.1G297300, Prupe.7G267900, Prupe.3G128800, Prupe.2G283100, Prupe.3G056900, Prupe.4G112000, Prupe.2G152300, Prupe.4G089700, Prupe.6G072600, Prupe.1G017800, Prupe.I004700, Prupe.5G208600, Prupe.7G247500, Prupe.6G129000, Prupe.3G176300, Prupe.1G302600,
Prupe.4G225400, Prupe.3G278700, Prupe.7G096900, Prupe.4G165700, Prupe.1G166700, Prupe.4G114600, Prupe.1G515100, Prupe.8G031900, Prupe.3G006700, Prupe.6G277900, Prupe.6G204700, Prupe.2G030400, Prupe.3G129100, Prupe.1G475100, Prupe.6G260300, Prupe.2G103700, Prupe.6G118400, Prupe.4G228800, Prupe.7G234600, Prupe.7G183400, Prupe.4G028500, Prupe.1G080000, Prupe.4G288300, Prupe.7G224200, Prupe.5G183300,
Prupe.8G215000, Prupe.1G453300, Prupe.1G441500, Prupe.6G069800, Prupe.6G275800, Prupe.8G209600, Prupe.7G146000, Prupe.6G047000, Prupe.2G052000, Prupe.1G358900, Prupe.7G230600, Prupe.3G183600, Prupe.2G141600, Prupe.8G131500, Prupe.1G102300, Prupe.7G207400, Prupe.5G112100, Prupe.7G208100, Prupe.8G032300, Prupe.5G033300, Prupe.8G145300, Prupe.6G146300, Prupe.1G168200, Prupe.2G132600, Prupe.7G024400,
Prupe.4G097000, Prupe.5G154800, Prupe.2G155600, Prupe.6G351900, Prupe.3G129800, Prupe.2G166100, Prupe.1G006600, Prupe.7G230500, Prupe.1G477000, Prupe.8G184700, Prupe.4G219500, Prupe.6G259400, Prupe.7G163000, Prupe.8G004700, Prupe.8G210300, Prupe.6G277800, Prupe.2G107700, Prupe.4G186300, Prupe.8G038500, Prupe.8G267300, Prupe.4G220800, Prupe.3G308000, Prupe.7G081100, Prupe.6G242400, Prupe.8G040100,
Prupe.2G029300, Prupe.7G045200, Prupe.8G109000, Prupe.7G077300, Prupe.4G239200, Prupe.6G114200, Prupe.1G502900, Prupe.3G292700, Prupe.5G076600, Prupe.1G006400, Prupe.3G188800, Prupe.7G142100, Prupe.6G293300, Prupe.5G233300, Prupe.7G104300, Prupe.5G225900, Prupe.3G264300, Prupe.8G018500, Prupe.1G392800, Prupe.5G167000, Prupe.5G171600, Prupe.1G314400, Prupe.1G120000, Prupe.8G200900, Prupe.3G012900,
Prupe.1G449500, Prupe.1G321700, Prupe.1G130200, Prupe.1G290600, Prupe.6G121000, Prupe.2G191200, Prupe.3G252600, Prupe.5G233500, Prupe.4G189400, Prupe.6G049500, Prupe.1G420200, Prupe.4G069700, Prupe.8G207200, Prupe.1G186900, Prupe.6G055300, Prupe.3G137000, Prupe.4G033000, Prupe.7G133100, Prupe.2G203900, Prupe.1G488200, Prupe.3G227000, Prupe.1G404100, Prupe.3G003800, Prupe.8G232800, Prupe.7G223000,
Prupe.1G222300, Prupe.2G182200, Prupe.1G360600, Prupe.3G297600, Prupe.5G183800, Prupe.3G066200, Prupe.6G078500, Prupe.4G043600, Prupe.1G375800, Prupe.7G093800, Prupe.8G251100, Prupe.6G057400, Prupe.1G467300, Prupe.1G383900, Prupe.8G213500, Prupe.4G111100, Prupe.5G074800, Prupe.3G278800, Prupe.1G538600, Prupe.3G291100, Prupe.5G164500, Prupe.7G223400, Prupe.6G131500, Prupe.4G079800, Prupe.2G116600,
Prupe.8G246000, Prupe.6G278100, Prupe.1G430300, Prupe.1G575400, Prupe.5G205100, Prupe.5G155500, Prupe.5G160800, Prupe.3G297800, Prupe.2G179800, Prupe.7G081700, Prupe.4G030300, Prupe.2G204900, Prupe.4G122100, Prupe.1G472100, Prupe.7G204900, Prupe.7G094900, Prupe.3G026100, Prupe.8G108700, Prupe.2G304300, Prupe.4G010500, Prupe.8G002100, Prupe.1G475800, Prupe.7G111200, Prupe.3G096600, Prupe.8G218300,
Prupe.1G566300, Prupe.2G100600, Prupe.1G519500, Prupe.3G183200, Prupe.8G255600, Prupe.6G295900, Prupe.1G173600, Prupe.8G098500, Prupe.1G174400, Prupe.1G413000, Prupe.3G128000, Prupe.8G246100, Prupe.4G111200, Prupe.1G585900, Prupe.5G245400, Prupe.3G189300, Prupe.1G369300, Prupe.1G245700, Prupe.6G349500, Prupe.1G323600, Prupe.2G156100, Prupe.1G222000, Prupe.1G245100, Prupe.8G134400, Prupe.8G210200,
Prupe.7G131200, Prupe.1G387700, Prupe.2G033500, Prupe.8G121600, Prupe.1G360100, Prupe.8G172900, Prupe.1G235600, Prupe.4G121900, Prupe.1G323100, Prupe.2G135800, Prupe.2G094700, Prupe.4G067700, Prupe.4G250200, Prupe.5G060100, Prupe.6G257900, Prupe.6G104400, Prupe.3G032900, Prupe.6G070200, Prupe.4G114200, Prupe.1G269900, Prupe.8G261100, Prupe.5G168900, Prupe.1G106300, Prupe.2G272600, Prupe.1G404000,
Prupe.5G164900, Prupe.7G191400, Prupe.3G238500, Prupe.4G137400, Prupe.3G090800, Prupe.3G189100, Prupe.1G335800, Prupe.6G270300
